Organism: Carpinus fangiana
Source: MapMan bin assignment (PLAZA 5.0)

Genes assigned to this bin (3):
- Cfa025542
- Cfa014374
- Cfa025926

MapMan bin: Enzyme classification > EC_5 isomerases > EC_5.3 intramolecular oxidoreductase
Identifier: 50.5.3
Parent bin: Enzyme classification > EC_5 isomerases
